# Acarbose and validamycin biosynthesis - Bifidobacterium thermophilum
KEGG pathway btp00525
Organism: Bifidobacterium thermophilum (Prokaryotes > Bacteria > Actinomycetota > Bifidobacterium)
The steps and any description are KEGG's general ones. This genome's genes are matched to them by orthology.
Class: Metabolism > Biosynthesis of other secondary metabolites

Reactions:
D-Glucose 1-phosphate => dTDP-glucose. dTTP + D-Glucose 1-phosphate <=> Diphosphate + dTDP-glucose (R02328, EC 2.7.7.24). Catalysed by glucose-1-phosphate thymidylyltransferase: D805_0374.
dTDP-glucose => dTDP-4-oxo-6-deoxy-D-glucose. dTDP-glucose <=> dTDP-4-oxo-6-deoxy-D-glucose + H2O (R06513, EC 4.2.1.46). Catalysed by dTDP-glucose 4,6-dehydratase: D805_0372.
